Organism: Flavobacterium beibuense. Proteins placed by automatic annotation (unreviewed entries).

Other members. Genes: NU09_1418 (A0A444WDJ0)

Pathway: UDP-alpha-D-xylose biosynthesis (nucleotide-sugar biosynthesis) in Flavobacterium beibuense.
